Fatty acid biosynthesis in Thioalkalivibrio halophilus

Class: Lipid metabolism. Proteins placed by automatic annotation (unreviewed entries).

Member: enoyl-[acyl-carrier-protein] reductase (NADH) (EC 1.3.1.9). Genes: B1A74_02325 (A0A1V3A0S8)
  a 2,3-saturated acyl-[ACP] + NAD(+) = a (2E)-enoyl-[ACP] + NADH + H(+) [RHEA:10240]
Member: beta-ketoacyl-[acyl-carrier-protein] synthase III (EC 2.3.1.180). Genes: fabH (B1A74_03475, A0A1V3A0M5)
  malonyl-[ACP] + acetyl-CoA + H(+) = 3-oxobutanoyl-[ACP] + CO2 + CoA [RHEA:12080]
Member: 3-hydroxyacyl-[acyl-carrier-protein] dehydratase (EC 4.2.1.59); trans-2-decenoyl-[acyl-carrier-protein] isomerase (EC 5.3.3.14). Genes: fabA (B1A74_04030, A0A1V3A075)
  a (3R)-hydroxyacyl-[ACP] = a (2E)-enoyl-[ACP] + H2O [RHEA:13097]
  (3R)-hydroxydecanoyl-[ACP] = (2E)-decenoyl-[ACP] + H2O [RHEA:41860]
  (2E)-decenoyl-[ACP] = (3Z)-decenoyl-[ACP] [RHEA:23568]
Member: 3-oxoacyl-[acyl-carrier-protein] reductase (EC 1.1.1.100). Genes: fabG (B1A74_03665, A0A1V3A0Q7)
  a (3R)-hydroxyacyl-[ACP] + NADP(+) = a 3-oxoacyl-[ACP] + NADPH + H(+) [RHEA:17397]
Member: beta-ketoacyl-[acyl-carrier-protein] synthase I (EC 2.3.1.41); beta-ketoacyl-[acyl-carrier-protein] synthase II (EC 2.3.1.179). Genes: B1A74_03675 (A0A1V3A0Q6)
  a fatty acyl-[ACP] + malonyl-[ACP] + H(+) = a 3-oxoacyl-[ACP] + holo-[ACP] + CO2 [RHEA:22836]
  (9Z)-hexadecenoyl-[ACP] + malonyl-[ACP] + H(+) = 3-oxo-(11Z)-octadecenoyl-[ACP] + holo-[ACP] + CO2 [RHEA:55040]
Other members. Genes: B1A74_13415 (A0A1V2ZV44), B1A74_08360 (A0A1V2ZXY3), acpP (B1A74_03670, A0A1V3A1J1)
